Protein sumoylation in Thalassiosira pseudonana

Class: Protein modification. Proteins placed by automatic annotation (unreviewed entries).

Other members. Genes: THAPS_6964 (B5YMZ4)
